# Arginine and proline metabolism - Vagococcus luciliae
KEGG pathway vlc00330
Organism: Vagococcus luciliae (Prokaryotes > Bacteria > Bacilli > Vagococcus)
Derived from the reference map by orthology, which does not show that the pathway is active here.
Class: Metabolism > Amino acid metabolism

Proline biosynthesis, glutamate => proline (module M00015, complete in this genome):
(1) L-Glutamate => L-Glutamyl 5-phosphate. ATP + L-Glutamate <=> ADP + L-Glutamyl 5-phosphate (R00239, EC 2.7.2.11). Catalysed by glutamate 5-kinase: proB (G314FT_07500).
(2) L-Glutamyl 5-phosphate => L-Glutamate 5-semialdehyde. L-Glutamate 5-semialdehyde + Orthophosphate + NADP+ <=> L-Glutamyl 5-phosphate + NADPH + H+ (R03313, EC 1.2.1.41). Catalysed by glutamate-5-semialdehyde dehydrogenase: proA (G314FT_07490).
(3) L-Glutamate 5-semialdehyde <=> (S)-1-Pyrroline-5-carboxylate. L-Glutamate 5-semialdehyde <=> (S)-1-Pyrroline-5-carboxylate + H2O (R03314). Non-enzymatic.
(4) (S)-1-Pyrroline-5-carboxylate <=> L-Proline. L-Proline + NADP+ <=> (S)-1-Pyrroline-5-carboxylate + NADPH + H+ (R01251, EC 1.5.1.2). Catalysed by pyrroline-5-carboxylate reductase: proC (G314FT_14740).

Further reactions:
* N4-Acetylaminobutanal => 4-Acetamidobutanoate. N4-Acetylaminobutanal + NAD+ + H2O <=> 4-Acetamidobutanoate + NADH + H+ (R05050, EC 1.2.1.3). Catalysed by aldehyde dehydrogenase (NAD+): aldA (G314FT_12510).
* (S)-1-Pyrroline-5-carboxylate <=> L-Proline. L-Proline + NAD+ <=> (S)-1-Pyrroline-5-carboxylate + NADH + H+ (R01248, EC 1.5.1.2). Catalysed by pyrroline-5-carboxylate reductase: proC.
* 4-Guanidinobutanamide => 4-Guanidinobutanoate. 4-Guanidinobutanamide + H2O <=> 4-Guanidinobutanoate + Ammonia (R03180, EC 3.5.1.4). Catalysed by amidase: nylA (G314FT_13340).
* 4-Aminobutyraldehyde => 4-Aminobutanoate. 4-Aminobutyraldehyde + NADP+ + H2O <=> 4-Aminobutanoate + NADPH + H+ (R01986, EC 1.2.1.3). Catalysed by aldehyde dehydrogenase (NAD+): aldA.
* 4-Aminobutyraldehyde => 4-Aminobutanoate. 4-Aminobutyraldehyde + NAD+ + H2O <=> 4-Aminobutanoate + NADH + H+ (R02549, EC 1.2.1.3). Catalysed by aldehyde dehydrogenase (NAD+): aldA.
* L-1-Pyrroline-3-hydroxy-5-carboxylate => Hydroxyproline. Hydroxyproline + NAD+ <=> L-1-Pyrroline-3-hydroxy-5-carboxylate + NADH + H+ (R03291, EC 1.5.1.2). Catalysed by pyrroline-5-carboxylate reductase: proC.
* L-1-Pyrroline-3-hydroxy-5-carboxylate => Hydroxyproline. Hydroxyproline + NADP+ <=> L-1-Pyrroline-3-hydroxy-5-carboxylate + NADPH + H+ (R03293, EC 1.5.1.2). Catalysed by pyrroline-5-carboxylate reductase: proC.
* Peptide => L-Proline. Peptide + H2O <=> L-Proline + Peptide (R00135, EC 3.4.11.5). Catalysed by proline iminopeptidase: pip (G314FT_06440).

Modules complete in this genome:
* Proline biosynthesis, glutamate => proline (M00015)
